A KEGG organism pathway
Organism: Pseudoblastomonas flavescens (Prokaryotes > Bacteria > Alphaproteobacteria > Pseudoblastomonas)
Genes are placed on KEGG's reference pathway by orthology. The organism may not use every step.

Reaction sequence 1
1. Acetyl-CoA + Oxaloacetate <=> Citrate. Citrate + CoA <=> Acetyl-CoA + H2O + Oxaloacetate (R00351, EC 2.3.3.1). Catalysed by citrate synthase: QQW98_11075.
2. Citrate <=> cis-Aconitate. Citrate <=> cis-Aconitate + H2O (R01325, EC 4.2.1.3). Catalysed by aconitate hydratase: acnA (QQW98_07275).
3. cis-Aconitate <=> Isocitrate. Isocitrate <=> cis-Aconitate + H2O (R01900, EC 4.2.1.3). Catalysed by aconitate hydratase: acnA.
4. Isocitrate => Glyoxylate. Isocitrate <=> Succinate + Glyoxylate (R00479, EC 4.1.3.1). Catalysed by isocitrate/methylisocitrate lyase: QQW98_12440.
5. Acetyl-CoA + Glyoxylate <=> (S)-Malate. (S)-Malate + CoA <=> Acetyl-CoA + H2O + Glyoxylate (R00472, EC 2.3.3.9). Catalysed by malate synthase: QQW98_01525.
6. (S)-Malate <=> Oxaloacetate. (S)-Malate + NAD+ <=> Oxaloacetate + NADH + H+ (R00342, EC 1.1.1.37). Catalysed by malate dehydrogenase: mdh (QQW98_10015).

Reaction sequence 2
1. Propanoyl-CoA => (S)-Methylmalonyl-CoA. ATP + Propanoyl-CoA + HCO3- <=> ADP + Orthophosphate + (S)-Methylmalonyl-CoA (R01859, EC 6.4.1.3). Catalysed by propionyl-CoA carboxylase alpha subunit: QQW98_13065; propionyl-CoA carboxylase beta subunit: QQW98_13100.
2. (S)-Methylmalonyl-CoA => (R)-Methylmalonyl-CoA. (R)-Methylmalonyl-CoA <=> (S)-Methylmalonyl-CoA (R02765, EC 5.1.99.1). Catalysed by methylmalonyl-CoA/ethylmalonyl-CoA epimerase: mce (QQW98_13090).
3. (R)-Methylmalonyl-CoA <=> Succinyl-CoA (R00833, EC 5.4.99.2). Catalysed by methylmalonyl-CoA mutase: scpA (QQW98_13085).

Reaction sequence 3 (genes listed for only part of it)
1. Acetyl-CoA => Acetoacetyl-CoA. 2 Acetyl-CoA <=> CoA + Acetoacetyl-CoA (R00238, EC 2.3.1.9). Catalysed by acetyl-CoA C-acetyltransferase: QQW98_02515, QQW98_03435, QQW98_03945, QQW98_04010, QQW98_09230, QQW98_10915.
2. Acetoacetyl-CoA => (R)-3-Hydroxybutanoyl-CoA. (R)-3-Hydroxybutanoyl-CoA + NADP+ <=> Acetoacetyl-CoA + NADPH + H+ (R01977, EC 1.1.1.36). Catalysed by acetoacetyl-CoA reductase: phbB (QQW98_05895).
3. (R)-3-Hydroxybutanoyl-CoA => Crotonoyl-CoA. Reaction R03027. No gene is listed for this step.
4. Crotonoyl-CoA => (2S)-Ethylmalonyl-CoA. Reaction R09291. No gene is listed for this step.
5. (2S)-Ethylmalonyl-CoA <=> (2R)-Ethylmalonyl-CoA (R09979, EC 5.1.99.1). Catalysed by methylmalonyl-CoA/ethylmalonyl-CoA epimerase: mce.
6. (2R)-Ethylmalonyl-CoA => (2S)-Methylsuccinyl-CoA. Reaction R09292. No gene is listed for this step.
7. (2S)-Methylsuccinyl-CoA => 2-Methylfumaryl-CoA. (2S)-Methylsuccinyl-CoA + Electron-transferring flavoprotein <=> 2-Methylfumaryl-CoA + Reduced electron-transferring flavoprotein (R09293, EC 1.3.8.12). Catalysed by (2S)-methylsuccinyl-CoA dehydrogenase: QQW98_01585.
8. 2-Methylfumaryl-CoA => L-erythro-3-Methylmalyl-CoA. Reaction R05076. No gene is listed for this step.
9. L-erythro-3-Methylmalyl-CoA => Propanoyl-CoA + Glyoxylate. Reaction R00934. No gene is listed for this step.
10. Glyoxylate <=> L-Malyl-CoA. Reaction R00473. No gene is listed for this step.
11. L-Malyl-CoA => (S)-Malate. Reaction R10612. No gene is listed for this step.
12. From the product of step 9: Propanoyl-CoA => (S)-Methylmalonyl-CoA. Reaction R01859 (QQW98_13065, QQW98_13100), as in step 1 of reaction sequence 2.
13. (S)-Methylmalonyl-CoA => (R)-Methylmalonyl-CoA. Reaction R02765 (mce), as in step 2 of reaction sequence 2.
14. (R)-Methylmalonyl-CoA => Succinyl-CoA. Reaction R00833 (scpA), as in step 3 of reaction sequence 2.

Further reactions
  2-Phosphoglycolate => Glycolate. 2-Phosphoglycolate + H2O <=> Glycolate + Orthophosphate (R01334, EC 3.1.3.18). Catalysed by phosphoglycolate phosphatase: QQW98_01435, QQW98_02610.
  Glycine => L-Serine. 5,10-Methylenetetrahydrofolate + Glycine + H2O <=> Tetrahydrofolate + L-Serine (R00945, EC 2.1.2.1). Catalysed by glycine hydroxymethyltransferase: glyA (QQW98_12130).
  Hydroxypyruvate => D-Glycerate. D-Glycerate + NAD+ <=> Hydroxypyruvate + NADH + H+ (R01388, EC 1.1.1.26). Catalysed by glyoxylate reductase: QQW98_10905.
  Glycine => Ammonia. Glycine + Tetrahydrofolate + NAD+ <=> 5,10-Methylenetetrahydrofolate + Ammonia + CO2 + NADH + H+ (R01221, EC 1.4.1.27). Catalysed by glycine cleavage system P protein (glycine dehydrogenase) subunit 1: gcvPA (QQW98_00425); glycine cleavage system P protein (glycine dehydrogenase) subunit 2: gcvPB (QQW98_00420); dihydrolipoyl dehydrogenase: lpdA (QQW98_09990), lpdA (QQW98_11515); glycine cleavage system T protein (aminomethyltransferase): gcvT (QQW98_00435); glycine cleavage system H protein: gcvH (QQW98_00430).
  Glycolate <=> Glyoxylate. Glycolate + NAD+ <=> Glyoxylate + NADH + H+ (R00717, EC 1.1.1.26). Catalysed by glyoxylate reductase: QQW98_10905.
  L-Glutamate => L-Glutamine. ATP + L-Glutamate + Ammonia <=> ADP + Orthophosphate + L-Glutamine (R00253, EC 6.3.1.2). Catalysed by glutamine synthetase: glnA (QQW98_02320).
  D-Glycerate <=> 2-Hydroxy-3-oxopropanoate. D-Glycerate + NAD+ <=> 2-Hydroxy-3-oxopropanoate + NADH + H+ (R01745, EC 1.1.1.60). Catalysed by 2-hydroxy-3-oxopropionate reductase: QQW98_02375.
  D-Glycerate <=> 2-Hydroxy-3-oxopropanoate. D-Glycerate + NADP+ <=> 2-Hydroxy-3-oxopropanoate + NADPH + H+ (R01747, EC 1.1.1.60). Catalysed by 2-hydroxy-3-oxopropionate reductase: QQW98_02375.
  Acetate => Acetyl-CoA. ATP + Acetate + CoA <=> AMP + Diphosphate + Acetyl-CoA (R00235, EC 6.2.1.1). Catalysed by acetyl-CoA synthetase: acs (QQW98_08260).
  4-Hydroxy-2-oxoglutarate <=> Pyruvate + Glyoxylate (R00470, EC 4.1.3.42). Catalysed by 2-dehydro-3-deoxyphosphogluconate aldolase / (4S)-4-hydroxy-2-oxoglutarate aldolase: eda (QQW98_07845).
  N-Formylderivatives => Formate. 10-Formyltetrahydrofolate + H2O <=> Formate + Tetrahydrofolate (R00944, EC 3.5.1.10). Catalysed by formyltetrahydrofolate deformylase: purU (QQW98_06280).
  N-Formylderivatives => Formate. L-Formylkynurenine + H2O <=> Formate + L-Kynurenine (R01959, EC 3.5.1.9). Catalysed by arylformamidase: kynB (QQW98_04120).

This pathway is Glyoxylate and dicarboxylate metabolism - Pseudoblastomonas flavescens.
KEGG pathway aflv00630
Class: Metabolism > Carbohydrate metabolism

Modules complete in this genome
  Glyoxylate cycle (M00012)
  Propanoyl-CoA metabolism, propanoyl-CoA => succinyl-CoA (M00741)
  Glycine cleavage system (M00621)
